A KEGG organism pathway
Organism: Bacteroides intestinalis (Prokaryotes > Bacteria > Bacteroidota > Bacteroides)
Projected from a reference pathway through KEGG orthologs, so not all of it need apply to this organism.

## Reaction sequence 1
1. D-Fructose 6-phosphate <=> D-Mannose 6-phosphate. D-Mannose 6-phosphate <=> D-Fructose 6-phosphate (R00772, EC 5.3.1.8). Catalysed by mannose-6-phosphate isomerase: DXK01_019270.
2. D-Mannose 6-phosphate <=> D-Mannose 1-phosphate (R01818, EC 5.4.2.8). Catalysed by phosphomannomutase: glmM (DXK01_000565).
3. D-Mannose 1-phosphate <=> GDP-mannose. GTP + D-Mannose 1-phosphate <=> Diphosphate + GDP-mannose (R00885, EC 2.7.7.13). Catalysed by mannose-1-phosphate guanylyltransferase: DXK01_007365.
4. GDP-mannose => GDP-4-dehydro-6-deoxy-D-mannose. GDP-mannose <=> GDP-4-dehydro-6-deoxy-D-mannose + H2O (R00888, EC 4.2.1.47). Catalysed by GDPmannose 4,6-dehydratase: gmd (DXK01_017895), gmd (DXK01_017120), gmd (DXK01_020635), gmd (DXK01_018650).
5. GDP-4-dehydro-6-deoxy-D-mannose => GDP-4-amino-4,6-dideoxy-alpha-D-mannose. GDP-4-amino-4,6-dideoxy-alpha-D-mannose + 2-Oxoglutarate <=> GDP-4-dehydro-6-deoxy-D-mannose + L-Glutamate (R10460, EC 2.6.1.102). Catalysed by perosamine synthetase: DXK01_010760.

## Reaction sequence 2
1. UDP-glucose => UDP-glucuronate. UDP-glucose + H2O + 2 NAD+ <=> UDP-glucuronate + 2 NADH + 2 H+ (R00286, EC 1.1.1.22). Catalysed by UDPglucose 6-dehydrogenase: DXK01_018760, DXK01_017960, DXK01_016105.
2. UDP-glucuronate <=> UDP-D-galacturonate (R01385, EC 5.1.3.6). Catalysed by UDP-glucuronate 4-epimerase: DXK01_018765.

## Reaction sequence 3
1. L-Fucose => L-Fucose 1-phosphate. ATP + L-Fucose <=> ADP + L-Fucose 1-phosphate (R03161, EC 2.7.1.52). Catalysed by fucokinase / fucose-1-phosphate guanylyltransferase: fkp (DXK01_014525).
2. L-Fucose 1-phosphate <=> GDP-L-fucose. GTP + L-Fucose 1-phosphate <=> Diphosphate + GDP-L-fucose (R01951, EC 2.7.7.30). Catalysed by fucokinase / fucose-1-phosphate guanylyltransferase: fkp.

## Reaction sequence 4 (genes listed for only part of it)
1. D-Fructose 6-phosphate => D-Glucosamine 6-phosphate. L-Glutamine + D-Fructose 6-phosphate <=> L-Glutamate + D-Glucosamine 6-phosphate (R00768, EC 2.6.1.16). Catalysed by glutamine---fructose-6-phosphate transaminase (isomerizing): glmS (DXK01_015445), DXK01_018960.
2. D-Glucosamine 6-phosphate <=> alpha-D-Glucosamine 1-phosphate. Reaction R02060. No gene is listed for this step.
3. alpha-D-Glucosamine 1-phosphate => N-Acetyl-alpha-D-glucosamine 1-phosphate. Reaction R05332. No gene is listed for this step.
4. N-Acetyl-alpha-D-glucosamine 1-phosphate => UDP-N-acetyl-alpha-D-glucosamine. Reaction R00416. No gene is listed for this step.
5. UDP-N-acetyl-alpha-D-glucosamine => UDP-N-acetyl-3-(1-carboxyvinyl)-D-glucosamine. Phosphoenolpyruvate + UDP-N-acetyl-alpha-D-glucosamine <=> UDP-N-acetyl-3-(1-carboxyvinyl)-D-glucosamine + Orthophosphate (R00660, EC 2.5.1.7). Catalysed by UDP-N-acetylglucosamine 1-carboxyvinyltransferase: murA (DXK01_021790).
6. UDP-N-acetyl-3-(1-carboxyvinyl)-D-glucosamine => UDP-N-acetylmuramate. UDP-N-acetylmuramate + NAD+ <=> UDP-N-acetyl-3-(1-carboxyvinyl)-D-glucosamine + NADH + H+ (R03191, EC 1.3.1.98). Catalysed by UDP-N-acetylmuramate dehydrogenase: murB (DXK01_014310). Alternatively: UDP-N-acetylmuramate + NADP+ <=> UDP-N-acetyl-3-(1-carboxyvinyl)-D-glucosamine + NADPH + H+ (R03192, EC 1.3.1.98). Catalysed by UDP-N-acetylmuramate dehydrogenase: murB.

## Reaction sequence 5 (genes listed for only part of it)
1. alpha-D-Glucose => alpha-D-Glucose 6-phosphate. ATP + alpha-D-Glucose <=> ADP + alpha-D-Glucose 6-phosphate (R01786, EC 2.7.1.2). Catalysed by glucokinase: DXK01_002035, DXK01_018955, DXK01_009870, DXK01_000635.
2. alpha-D-Glucose 6-phosphate <=> D-Glucose 1-phosphate. D-Glucose 1-phosphate <=> alpha-D-Glucose 6-phosphate (R00959, EC 5.4.2.2). Catalysed by phosphoglucomutase: DXK01_014640.
3. D-Glucose 1-phosphate <=> UDP-glucose. Reaction R00289. No gene is listed for this step.

## Further reactions
- N-Acetylmuramic acid alpha-1-phosphate => UDP-N-acetylmuramate. N-Acetylmuramic acid alpha-1-phosphate + UTP <=> UDP-N-acetylmuramate + Diphosphate (R11025, EC 2.7.7.99). Catalysed by N-acetyl-alpha-D-muramate 1-phosphate uridylyltransferase: DXK01_017270.
- UDP-glucuronate => UDP-D-xylose. UDP-glucuronate <=> UDP-D-xylose + CO2 (R01384, EC 4.1.1.35). Catalysed by UDP-glucuronate decarboxylase: DXK01_017515.
- alpha-D-Galactose => alpha-D-Galactose 1-phosphate. ATP + alpha-D-Galactose <=> ADP + alpha-D-Galactose 1-phosphate (R01092, EC 2.7.1.6). Catalysed by galactokinase: galK (DXK01_019285).
- UDP-glucose <=> UDP-alpha-D-galactose (R00291, EC 5.1.3.2). Catalysed by UDP-glucose 4-epimerase: galE (DXK01_018060).
- D-Glucosamine 6-phosphate => D-Fructose 6-phosphate. D-Glucosamine 6-phosphate + H2O <=> D-Fructose 6-phosphate + Ammonia (R00765, EC 3.5.99.6). Catalysed by glucosamine-6-phosphate deaminase: DXK01_019545, DXK01_021905, DXK01_009885.
- UDP-N-acetyl-alpha-D-glucosamine <=> UDP-N-acetyl-D-mannosamine (R00420, EC 5.1.3.14). Catalysed by UDP-N-acetylglucosamine 2-epimerase (non-hydrolysing): DXK01_018370.
- Chitin => N-Acetyl-D-glucosamine. Chitin + H2O <=> N-Acetyl-D-glucosamine + Chitin (R01206, EC 3.2.1.14). Catalysed by chitinase: DXK01_013430, DXK01_021895.
- N-Acetyl-D-glucosamine <=> N-Acetyl-D-mannosamine (R01207, EC 5.1.3.8). Catalysed by N-acylglucosamine 2-epimerase: DXK01_019020.
- Chitin => Chitobiose. Chitin + H2O <=> Chitobiose + Chitin (R02334, EC 3.2.1.14). Catalysed by chitinase: DXK01_013430, DXK01_021895.
- Chitobiose => N-Acetyl-D-glucosamine. Chitobiose + H2O <=> 2 N-Acetyl-D-glucosamine (R00022, EC 3.2.1.52). Catalysed by hexosaminidase: DXK01_011140, DXK01_008045, DXK01_003120, DXK01_016200, DXK01_002205, DXK01_012950.
- N-Acetylmuramic acid 6-phosphate <=> N-Acetyl-D-glucosamine 6-phosphate. (R)-Lactate + N-Acetyl-D-glucosamine 6-phosphate <=> N-Acetylmuramic acid 6-phosphate + H2O (R08555, EC 4.2.1.126). Catalysed by N-acetylmuramic acid 6-phosphate etherase: murQ (DXK01_002895).
- alpha-D-Glucose 6-phosphate <=> beta-D-Fructose 6-phosphate (R02740, EC 5.3.1.9). Catalysed by glucose-6-phosphate isomerase: DXK01_000045.
- alpha-D-Glucose 6-phosphate <=> D-Fructose 6-phosphate (R13199, EC 5.3.1.9). Catalysed by glucose-6-phosphate isomerase: DXK01_000045.
- 1,4-beta-D-Xylan => D-Xylose. D-Xylose + 1,4-beta-D-Xylan <=> 1,4-beta-D-Xylan + H2O (R01433, EC 3.2.1.37). Catalysed by xylan 1,4-beta-xylosidase: DXK01_000435, DXK01_004885, DXK01_006015, DXK01_002545, DXK01_004185.
- Arabinan => L-Arabinose. Arabinan + H2O <=> Arabinan + L-Arabinose (R01762, EC 3.2.1.55). Catalysed by alpha-L-arabinofuranosidase: DXK01_019380, DXK01_000330; arabinoxylan arabinofuranohydrolase: DXK01_005000, DXK01_005015.
- GDP-L-fucose <=> GDP-4-dehydro-6-deoxy-D-mannose. GDP-L-fucose + NADP+ <=> GDP-4-dehydro-6-deoxy-D-mannose + NADPH + H+ (R05692, EC 1.1.1.271). Catalysed by GDP-L-fucose synthase: DXK01_018655.
- D-Fructose => D-Fructose 6-phosphate. ATP + D-Fructose <=> ADP + D-Fructose 6-phosphate (R00760, EC 2.7.1.4). Catalysed by fructokinase: DXK01_003985, DXK01_021310.

## Other genes on the map
- DXK01_010795: acylneuraminate cytidylyltransferase family protein [K18431; EC 2.7.7.82]
- DXK01_006200: shikimate dehydrogenase [K21279; EC 2.5.1.132]
- DXK01_006205: HAD-IIIA family hydrolase [K21055; EC 3.1.3.103]

Name of this pathway: Amino sugar and nucleotide sugar metabolism - Bacteroides intestinalis
KEGG pathway bis00520
Class: Metabolism > Glycan biosynthesis and metabolism

## Modules complete in this genome
- UDP-GlcA/GalA biosynthesis, UDP-Glc => UDP-GlcA => UDP-GalA (M00999)
- GDP-D-Rha4N biosynthesis, Fru-6P => GDP-D-Rha4N (M01006)
- GDP-L-Fuc biosynthesis, L-Fuc => GDP-L-Fuc (M01001)
- GDP-Man biosynthesis, Fru-6P => GDP-Man (M01000)
